Organism: Homo sapiens
Evidence: text mining, prediction, high-throughput screens or automatic expansion of pathway diagrams; not curated as such by hand

Text-mined or predicted regulation:
1. Transcription factors without a cited paper, each regulates transcription of [this gene product]: CTCF, HNF4A, MITF, SOX2, STAT1 [PAZAR, DoRothEA confidence D]; HES1 [ReMap, DoRothEA confidence D]

Target: C9orf57
Identifier: Q5W0N0
Protein name: Uncharacterized protein C9orf57